Organism: Homo sapiens
Category: Metabolic

Reactions among these elements
1. Malonyl-CoA => Acetyl-CoA + Carbon dioxide; enzyme: Malonyl-CoA decarboxylase, mitochondrial (MLYCD)
2. Acetyl-CoA + L-Carnitine <=> L-Acetylcarnitine + Coenzyme A; enzyme: Carnitine O-acetyltransferase (CRAT)
3. L-Acetylcarnitine + L-Carnitine => Acetyl-CoA + Coenzyme A; enzyme: Carnitine O-acetyltransferase (CRAT)
4. Acetyl-CoA => Malonyl-CoA; enzyme: Acetyl-CoA carboxylase 1 (ACACA)

Proteins
Carnitine O-palmitoyltransferase 1, liver isoform (CPT1A, P50416); Long-chain fatty acid transport protein 1 (SLC27A1, Q6PCB7); Mitochondrial carnitine/acylcarnitine carrier protein (SLC25A20, O43772); Long-chain-fatty-acid--CoA ligase 1 (ACSL1, P33121); Acetyl-CoA carboxylase 1 (ACACA, Q13085); Malonyl-CoA decarboxylase, mitochondrial (MLYCD, O95822); Carnitine O-palmitoyltransferase 2, mitochondrial (CPT2, P23786); Carnitine O-acetyltransferase (CRAT, P43155); Transporter

Genes in the diagram
SLC22A5

Compounds and other labels in the diagram
Acetyl-CoA; Adenosine monophosphate; Adenosine triphosphate; Biotin; Carbon dioxide; Coenzyme A; Fatty Acids; L-Acetylcarnitine; L-Carnitine; Magnesium; Malonyl-CoA; Manganese; Pyrophosphate

Summary
(4Z,7Z,10Z,13Z,16Z)-18-(3-ethyloxiran-2-yl)octadeca-4,7,10,13,16-pentaenoylcarnitine is an acylcarnitine. The general role of acylcarnitines is to transport acyl-groups, organic acids and fatty acids, from the cytoplasm into the mitochondria so that they can be broken down to produce energy. As part of this process, (4Z,7Z,10Z,13Z,16Z)-18-(3-ethyloxiran-2-yl)octadeca-4,7,10,13,16-pentaenoic acid is first transported into the cell via the long-chain fatty acid transport protein 1 (FATP1). Once inside the cell it undergoes a reaction to form an acyl-CoA derivative called (4Z,7Z,10Z,13Z,16Z)-18-(3-ethyloxiran-2-yl)octadeca-4,7,10,13,16-pentaenoyl-CoA. This reaction is facilitated by the long-chain fatty-acid CoA ligase 1 protein, which adds a CoA moiety to appropriate acyl groups. Many acyl-CoA groups will then further react with other zwitterionic compounds such as carnitine (to form acylcarnitines) and amino acids (to form acyl amides). The carnitine needed to form acylcarnitines inside the cell is transported into the cell by the organic cation/carnitine transporter 2. In forming an acylcarnitine derivative, (4Z,7Z,10Z,13Z,16Z)-18-(3-ethyloxiran-2-yl)octadeca-4,7,10,13,16-pentaenoyl-CoA reacts with L-carnitine to form (4Z,7Z,10Z,13Z,16Z)-18-(3-ethyloxiran-2-yl)octadeca-4,7,10,13,16-pentaenoylcarnitine. This reaction is catalyzed by carnitine O-palmitoyltransferase. This enzyme resides in the mitochondrial outer membrane. While this reaction takes place, the (4Z,7Z,10Z,13Z,16Z)-18-(3-ethyloxiran-2-yl)octadeca-4,7,10,13,16-pentaenoylcarnitine is moved into the mitochondrial intermembrane space. Following the reaction, the newly synthesized acylcarnitine is transported into the mitochondrial matrix by a mitochondrial carnitine/acylcarnitine carrier protein found in the mitochondrial inner membrane. Once in the matrix, (4Z,7Z,10Z,13Z,16Z)-18-(3-ethyloxiran-2-yl)octadeca-4,7,10,13,16-pentaenoylcarnitine can react with the carnitine O-palmitoyltransferase 2 enzyme found in the mitochondrial inner membrane to once again form (4Z,7Z,10Z,13Z,16Z)-18-(3-ethyloxiran-2-yl)octadeca-4,7,10,13,16-pentaenoyl-CoA and L-carnitine. (4Z,7Z,10Z,13Z,16Z)-18-(3-ethyloxiran-2-yl)octadeca-4,7,10,13,16-pentaenoyl-CoA then enters into the mitochondrial beta-oxidation pathway to form aceytl-CoA. Acetyl-CoA can go on to enter the TCA cycle, or it can react with L-carnitine to form L-acetylcarnitine in a reaction catalyzed by Carnitine O-acetyltransferase. This reaction can occur in both directions, and L-acetylcarnitine and CoA can react to form acetyl-CoA and L-carnitine in certain circumstances. Finally, acetyl-CoA in the cytosol can be catalyzed by acetyl-CoA carboxylase 1 to form malonyl-CoA, which inhibits the action of carnitine O-palmitoyltransferase 1, thereby preventing (4Z,7Z,10Z,13Z,16Z)-18-(3-ethyloxiran-2-yl)octadeca-4,7,10,13,16-pentaenoylcarnitine from forming and thereby preventing it from being transported into the mitochondria.

References
PMID 1607358, PMID 8584017, PMID 14702039, PMID 12189492, PMID 7892212

Pathway: Acylcarnitine (4Z,7Z,10Z,13Z,16Z)-18-(3-ethyloxiran-2-yl)octadeca-4,7,10,13,16-pentaenoylcarnitine (SMP0123560, PW125016)